L-arginine degradation via AST pathway in Sphingobium jiangsuense

Class: Amino-acid degradation. Proteins placed by automatic annotation (unreviewed entries).

Sub-pathway: L-glutamate and succinate from L-arginine
Step 2 of 5: N-succinylarginine dihydrolase (EC 3.5.3.23). Genes: astB (GGR43_000332, A0A7W6BL14)
  N(2)-succinyl-L-arginine + 2 H2O + 2 H(+) = N(2)-succinyl-L-ornithine + 2 NH4(+) + CO2 [RHEA:19533]
